D-alanine biosynthesis in Pseudohaliea rubra DSM 19751

Class: Amino-acid biosynthesis. Proteins placed by automatic annotation (unreviewed entries).

Sub-pathway: D-alanine from L-alanine
Step 1 of 1: alanine racemase (EC 5.1.1.1). Genes: HRUBRA_00382 (A0A095X1Z9)
  L-alanine = D-alanine [RHEA:20249]
